# RNA processing > RNA surveillance > non-canonical RNA decapping and decay > decapping nuclease (DXO1)

Organism: Pisum sativum
Source: MapMan bin assignment (PLAZA 5.0)

Genes assigned to this bin (2):
- Psat1g146680
- Psat2g175480

Identifier: 16.4.3.1
Parent bin: RNA processing > RNA surveillance > non-canonical RNA decapping and decay
